# Nitrotoluene degradation - Glaciimonas sp. PAMC28666
KEGG pathway glc00633
Organism: Glaciimonas sp. PAMC28666 (Prokaryotes > Bacteria > Betaproteobacteria > Glaciimonas)
Derived from the reference map by orthology, which does not show that the pathway is active here.
Class: Metabolism > Xenobiotics biodegradation and metabolism

[Reactions]
- Trinitrotoluene => 4-Hydroxylamino-2,6-dinitrotoluene. Trinitrotoluene + 2 NADPH + 2 H+ <=> 4-Hydroxylamino-2,6-dinitrotoluene + 2 NADP+ + H2O (R08014, EC 1.-.-.-). Catalysed by N-ethylmaleimide reductase: JQN73_09730.
- Trinitrotoluene => 4-Hydroxylamino-2,6-dinitrotoluene. Trinitrotoluene + 2 NADH + 2 H+ <=> 4-Hydroxylamino-2,6-dinitrotoluene + 2 NAD+ + H2O (R08017, EC 1.-.-.-). Catalysed by N-ethylmaleimide reductase: JQN73_09730.
- Trinitrotoluene => 2-Hydroxylamino-4,6-dinitrotoluene. Trinitrotoluene + 2 NADH + 2 H+ <=> 2-Hydroxylamino-4,6-dinitrotoluene + 2 NAD+ + H2O (R08042, EC 1.-.-.-). Catalysed by N-ethylmaleimide reductase: JQN73_09730.
